Protein lipoylation via endogenous pathway in Mytilus galloprovincialis

Class: Protein modification. Proteins placed by automatic annotation (unreviewed entries).

Sub-pathway: protein N(6)-(lipoyl)lysine from octanoyl-[acyl-carrier-protein]
Step 1 of 2: lipoyl(octanoyl) transferase (EC 2.3.1.181). Genes: MGAL_10B067376 (A0A8B6C986), MGAL_10B048864 (A0A8B6FJQ3)
  octanoyl-[ACP] + L-lysyl-[protein] = N(6)-octanoyl-L-lysyl-[protein] + holo-[ACP] + H(+) [RHEA:17665]
Step 2 of 2: lipoyl synthase (EC 2.8.1.8). Genes: MGAL_10B003532 (A0A8B6CX39)
  [[Fe-S] cluster scaffold protein carrying a second [4Fe-4S](2+) cluster] + N(6)-octanoyl-L-lysyl-[protein] + 2 oxidized [2Fe-2S]-[ferredoxin] + 2 S-adenosyl-L-methionine + 4 H(+) = [[Fe-S] cluster scaffold protein] + N(6)-[(R)-dihydrolipoyl]-L-lysyl-[protein] + 4 Fe(3+) + 2 hydrogen sulfide + 2 5'-deoxyadenosine + 2 L-methionine + 2 reduced [2Fe-2S]-[ferredoxin] [RHEA:16585]
